L-phenylalanine biosynthesis in Formosimonas limnophila

Class: Amino-acid biosynthesis. Proteins placed by automatic annotation (unreviewed entries).

Sub-pathway: phenylpyruvate from prephenate
Step 1 of 1: prephenate dehydratase (EC 4.2.1.51); chorismate mutase (EC 5.4.99.5). Genes: pheA (GCM10009007_12720, A0A8J3CMP1)
  prephenate + H(+) = 3-phenylpyruvate + CO2 + H2O [RHEA:21648]
  chorismate = prephenate [RHEA:13897]
